Organism: Populus trichocarpa
Source: MapMan bin assignment (PLAZA 5.0)

Genes assigned to this bin (1):
- LOC7485419 (mitochondrial pyruvate carrier 4)

MapMan bin: Solute transport > carrier-mediated transport > MPC pyruvate carrier complex > component MPC2
Identifier: 24.2.22.2
Parent bin: Solute transport > carrier-mediated transport > MPC pyruvate carrier complex
